Glycerol degradation via glycerol kinase pathway in Aidingimonas halophila

Class: Polyol metabolism. Proteins placed by automatic annotation (unreviewed entries).

Sub-pathway: sn-glycerol 3-phosphate from glycerol
Step 1 of 1: glycerol kinase (EC 2.7.1.30). Genes: glpK (SAMN05443545_10584, A0A1H3B112)
  glycerol + ATP = sn-glycerol 3-phosphate + ADP + H(+) [RHEA:21644]
